A KEGG organism pathway
Organism: Brevibacterium luteolum (Prokaryotes > Bacteria > Actinomycetota > Brevibacterium)
Derived from the reference map by orthology, which does not show that the pathway is active here.

[Reactions]
UDP-alpha-D-galactose <=> UDP-glucose. UDP-glucose <=> UDP-alpha-D-galactose (R00291, EC 5.1.3.2). Catalysed by UDP-glucose 4-epimerase: galE (EW640_07390).
D-Tagatose 6-phosphate <=> D-Tagatose 1,6-bisphosphate. D-Tagatose 6-phosphate + ATP <=> D-Tagatose 1,6-bisphosphate + ADP (R03236, EC 2.7.1.11). Catalysed by ATP-dependent phosphofructokinase / diphosphate-dependent phosphofructokinase: EW640_14335.
D-Glucose 1-phosphate <=> UDP-glucose. UTP + D-Glucose 1-phosphate <=> Diphosphate + UDP-glucose (R00289, EC 2.7.7.9). Catalysed by UTP--glucose-1-phosphate uridylyltransferase: galU (EW640_07585).
D-Glucose 1-phosphate <=> alpha-D-Glucose 6-phosphate (R00959, EC 5.4.2.2). Catalysed by phosphoglucomutase: EW640_12410.

The pathway described above: Galactose metabolism - Brevibacterium luteolum
KEGG pathway blut00052
Class: Metabolism > Carbohydrate metabolism
